A KEGG organism pathway
Organism: Novosphingobium olei (Prokaryotes > Bacteria > Alphaproteobacteria > Novosphingobium)
The steps and any description are KEGG's general ones. This genome's genes are matched to them by orthology.
Only part of this genome's gene assignments is listed here.

## Reactions
3,4-Dihydroxybenzoate => 4-Carboxy-2-hydroxymuconate semialdehyde. 3,4-Dihydroxybenzoate + Oxygen <=> 4-Carboxy-2-hydroxymuconate semialdehyde (R01632, EC 1.13.11.8). Catalysed by protocatechuate 4,5-dioxygenase, alpha chain: ligA (NSDW_09560).

Name of this pathway: Polycyclic aromatic hydrocarbon degradation - Novosphingobium olei
KEGG pathway nol00624
Class: Metabolism > Xenobiotics biodegradation and metabolism
